Galactose metabolism - Profundibacter amoris
KEGG pathway pamo00052
Organism: Profundibacter amoris (Prokaryotes > Bacteria > Alphaproteobacteria > Profundibacter)
Genes are placed on KEGG's reference pathway by orthology. The organism may not use every step.
Only part of this genome's gene assignments is listed here.
Class: Metabolism > Carbohydrate metabolism

Reactions:
  UDP-alpha-D-galactose <=> UDP-glucose. UDP-glucose <=> UDP-alpha-D-galactose (R00291, EC 5.1.3.2). Catalysed by UDP-glucose 4-epimerase: BAR1_15475, galE (BAR1_15705).
  D-Tagatose 6-phosphate <=> D-Tagatose 1,6-bisphosphate. D-Tagatose 6-phosphate + ATP <=> D-Tagatose 1,6-bisphosphate + ADP (R03236, EC 2.7.1.11). Catalysed by 6-phosphofructokinase 2: BAR1_13995.
  D-Tagatose 6-phosphate <=> D-Tagatose 1,6-bisphosphate. CTP + D-Tagatose 6-phosphate <=> CDP + D-Tagatose 1,6-bisphosphate (R03237, EC 2.7.1.11). Catalysed by 6-phosphofructokinase 2: BAR1_13995.
  D-Tagatose 6-phosphate <=> D-Tagatose 1,6-bisphosphate. UTP + D-Tagatose 6-phosphate <=> UDP + D-Tagatose 1,6-bisphosphate (R03238, EC 2.7.1.11). Catalysed by 6-phosphofructokinase 2: BAR1_13995.
  D-Tagatose 6-phosphate <=> D-Tagatose 1,6-bisphosphate. ITP + D-Tagatose 6-phosphate <=> IDP + D-Tagatose 1,6-bisphosphate (R03239, EC 2.7.1.11). Catalysed by 6-phosphofructokinase 2: BAR1_13995.
  D-Glucose 1-phosphate <=> UDP-glucose. UTP + D-Glucose 1-phosphate <=> Diphosphate + UDP-glucose (R00289, EC 2.7.7.9). Catalysed by UTP--glucose-1-phosphate uridylyltransferase: galU (BAR1_07500), galU (BAR1_15710).
  D-Glucose 1-phosphate <=> alpha-D-Glucose 6-phosphate (R00959, EC 5.4.2.2). Catalysed by phosphomannomutase / phosphoglucomutase: BAR1_02660.
